RNA processing > RNA modification > N6-threonylcarbamoylation > KEOPS/EKC threonylcarbamoyl-AMP synthase complex
Triticum dicoccoides, MapMan bin assignment (PLAZA 5.0)

Identifier: 16.5.2.2
Parent bin: RNA processing > RNA modification > N6-threonylcarbamoylation
Child terms with annotated genes: RNA processing > RNA modification > N6-threonylcarbamoylation > KEOPS/EKC threonylcarbamoyl-AMP synthase complex > component KAE1 (2); RNA processing > RNA modification > N6-threonylcarbamoylation > KEOPS/EKC threonylcarbamoyl-AMP synthase complex > component BUD32 (1); RNA processing > RNA modification > N6-threonylcarbamoylation > KEOPS/EKC threonylcarbamoyl-AMP synthase complex > component CGI121 (5); RNA processing > RNA modification > N6-threonylcarbamoylation > KEOPS/EKC threonylcarbamoyl-AMP synthase complex > component PCC1 (2)

RNA processing > RNA modification > N6-threonylcarbamoylation > KEOPS/EKC threonylcarbamoyl-AMP synthase complex > component KAE1 (2):
- LOC119368232 (probable tRNA N6-adenosine threonylcarbamoyltransferase)
- TRIDC1BG021880

RNA processing > RNA modification > N6-threonylcarbamoylation > KEOPS/EKC threonylcarbamoyl-AMP synthase complex > component BUD32 (1):
- LOC119269799 (EKC/KEOPS complex subunit bud32-like)

RNA processing > RNA modification > N6-threonylcarbamoylation > KEOPS/EKC threonylcarbamoyl-AMP synthase complex > component CGI121 (5):
LOC119274620 TRIDC6BG018290 TRIDC3BG008580 TRIDC1BG015930 LOC119266866

RNA processing > RNA modification > N6-threonylcarbamoylation > KEOPS/EKC threonylcarbamoyl-AMP synthase complex > component PCC1 (2):
TRIDC2AG065780, TRIDC2BG070830
